Urea degradation in Rhizopogon vesiculosus

Class: Nitrogen metabolism. Proteins placed by automatic annotation (unreviewed entries).

Sub-pathway: CO(2) and NH(3) from urea (urease route)
Step 1 of 1: urease (EC 3.5.1.5). Genes: AZE42_07089 (A0A1J8PLN2)
  urea + 2 H2O + H(+) = hydrogencarbonate + 2 NH4(+) [RHEA:20557]
